A KEGG organism pathway
Organism: Silicimonas algicola (Prokaryotes > Bacteria > Alphaproteobacteria > Silicimonas)
Genes are placed on KEGG's reference pathway by orthology. The organism may not use every step.

[Reactions]
* 3-Hydroxy-3-(4-methylpent-3-en-1-yl)glutaryl-CoA => 7-Methyl-3-oxo-6-octenoyl-CoA. 3-Hydroxy-3-(4-methylpent-3-en-1-yl)glutaryl-CoA <=> 7-Methyl-3-oxo-6-octenoyl-CoA + Acetate (R08090, EC 4.1.3.4). Catalysed by hydroxymethylglutaryl-CoA lyase: EF888_14760, EF888_15015.
* (2E)-5-Methylhexa-2,4-dienoyl-CoA => 3-Hydroxy-5-methylhex-4-enoyl-CoA. (2E)-5-Methylhexa-2,4-dienoyl-CoA + H2O <=> 3-Hydroxy-5-methylhex-4-enoyl-CoA (R08093, EC 4.2.1.17). Catalysed by 3-hydroxyacyl-CoA dehydrogenase / enoyl-CoA hydratase / 3-hydroxybutyryl-CoA epimerase: EF888_20400.
* 3-Hydroxy-5-methylhex-4-enoyl-CoA => 5-Methyl-3-oxo-4-hexenoyl-CoA. 3-Hydroxy-5-methylhex-4-enoyl-CoA + NAD+ <=> 5-Methyl-3-oxo-4-hexenoyl-CoA + NADH + H+ (R08094, EC 1.1.1.35). Catalysed by 3-hydroxyacyl-CoA dehydrogenase / enoyl-CoA hydratase / 3-hydroxybutyryl-CoA epimerase: EF888_20400.
* cis-2-Methyl-5-isopropylhexa-2,5-dienoyl-CoA => 3-Hydroxy-2,6-dimethyl-5-methylene-heptanoyl-CoA. cis-2-Methyl-5-isopropylhexa-2,5-dienoyl-CoA + H2O <=> 3-Hydroxy-2,6-dimethyl-5-methylene-heptanoyl-CoA (R06411, EC 4.2.1.17). Catalysed by 3-hydroxyacyl-CoA dehydrogenase / enoyl-CoA hydratase / 3-hydroxybutyryl-CoA epimerase: EF888_20400.
* trans-2-Methyl-5-isopropylhexa-2,5-dienoyl-CoA => 3-Hydroxy-2,6-dimethyl-5-methylene-heptanoyl-CoA. trans-2-Methyl-5-isopropylhexa-2,5-dienoyl-CoA + H2O <=> 3-Hydroxy-2,6-dimethyl-5-methylene-heptanoyl-CoA (R06412, EC 4.2.1.17). Catalysed by 3-hydroxyacyl-CoA dehydrogenase / enoyl-CoA hydratase / 3-hydroxybutyryl-CoA epimerase: EF888_20400.

Name of this pathway: Pinene, camphor and geraniol degradation - Silicimonas algicola
KEGG pathway salo00907
Class: Metabolism > Metabolism of terpenoids and polyketides
